A KEGG organism pathway
Organism: Paracoccus aerodenitrificans (Prokaryotes > Bacteria > Alphaproteobacteria > Paracoccus)
Derived from the reference map by orthology, which does not show that the pathway is active here.

Reaction sequence 1:
1. Acetyl-CoA + Oxaloacetate <=> Citrate. Citrate + CoA <=> Acetyl-CoA + H2O + Oxaloacetate (R00351, EC 2.3.3.1, 2.3.3.5). Catalysed by citrate synthase: gltA (PAE61_09590); 2-methylcitrate synthase: prpC (PAE61_13370).
2. Citrate <=> cis-Aconitate. Citrate <=> cis-Aconitate + H2O (R01325, EC 4.2.1.3). Catalysed by aconitate hydratase A / 2-methylisocitrate dehydratase: acnA (PAE61_12380).
3. cis-Aconitate <=> Isocitrate. Isocitrate <=> cis-Aconitate + H2O (R01900, EC 4.2.1.3). Catalysed by aconitate hydratase A / 2-methylisocitrate dehydratase: acnA.
4. Isocitrate => Glyoxylate. Isocitrate <=> Succinate + Glyoxylate (R00479, EC 4.1.3.1). Catalysed by isocitrate/methylisocitrate lyase: PAE61_04000.
5. Acetyl-CoA + Glyoxylate <=> (S)-Malate. (S)-Malate + CoA <=> Acetyl-CoA + H2O + Glyoxylate (R00472, EC 2.3.3.9). Catalysed by malate synthase: PAE61_01310.
6. (S)-Malate <=> Oxaloacetate. (S)-Malate + NAD+ <=> Oxaloacetate + NADH + H+ (R00342, EC 1.1.1.37). Catalysed by malate dehydrogenase: mdh (PAE61_12085).

Further reactions:
Acetyl-CoA => Acetoacetyl-CoA. 2 Acetyl-CoA <=> CoA + Acetoacetyl-CoA (R00238, EC 2.3.1.9). Catalysed by acetyl-CoA C-acetyltransferase: PAE61_02595, PAE61_06375, PAE61_06655, PAE61_16655.
Acetoacetyl-CoA => (R)-3-Hydroxybutanoyl-CoA. (R)-3-Hydroxybutanoyl-CoA + NADP+ <=> Acetoacetyl-CoA + NADPH + H+ (R01977, EC 1.1.1.36). Catalysed by acetoacetyl-CoA reductase: phbB (PAE61_02590).
Propanoyl-CoA => (S)-Methylmalonyl-CoA. ATP + Propanoyl-CoA + HCO3- <=> ADP + Orthophosphate + (S)-Methylmalonyl-CoA (R01859, EC 6.4.1.3). Catalysed by propionyl-CoA carboxylase alpha subunit: PAE61_11895; propionyl-CoA carboxylase beta subunit: PAE61_11865.
2-Phosphoglycolate => Glycolate. 2-Phosphoglycolate + H2O <=> Glycolate + Orthophosphate (R01334, EC 3.1.3.18). Catalysed by phosphoglycolate phosphatase: PAE61_03485, PAE61_05920, gph (PAE61_13000).
Glycolate + Oxygen <=> Glyoxylate + Hydrogen peroxide (R00475, EC 1.1.3.15). Catalysed by glycolate dehydrogenase FAD-linked subunit: PAE61_10955; glycolate dehydrogenase FAD-binding subunit: PAE61_10950; glycolate dehydrogenase iron-sulfur subunit: glcF (PAE61_10945).
Glyoxylate + L-Glutamate => 2-Oxoglutarate + Glycine. Glycine + 2-Oxoglutarate <=> Glyoxylate + L-Glutamate (R00372, EC 2.6.1.44). Catalysed by alanine-glyoxylate transaminase / serine-glyoxylate transaminase / serine-pyruvate transaminase: PAE61_09525.
Glyoxylate => Glycine. L-Alanine + Glyoxylate <=> Pyruvate + Glycine (R00369, EC 2.6.1.44). Catalysed by alanine-glyoxylate transaminase / serine-glyoxylate transaminase / serine-pyruvate transaminase: PAE61_09525.
Glycine => L-Serine. 5,10-Methylenetetrahydrofolate + Glycine + H2O <=> Tetrahydrofolate + L-Serine (R00945, EC 2.1.2.1). Catalysed by glycine hydroxymethyltransferase: PAE61_07105, PAE61_09240.
L-Serine + Glyoxylate <=> Hydroxypyruvate + Glycine (R00588, EC 2.6.1.45). Catalysed by alanine-glyoxylate transaminase / serine-glyoxylate transaminase / serine-pyruvate transaminase: PAE61_09525.
Hydroxypyruvate => D-Glycerate. D-Glycerate + NAD+ <=> Hydroxypyruvate + NADH + H+ (R01388, EC 1.1.1.26). Catalysed by glyoxylate reductase: PAE61_10265.
Glycine => Ammonia. Glycine + Tetrahydrofolate + NAD+ <=> 5,10-Methylenetetrahydrofolate + Ammonia + CO2 + NADH + H+ (R01221, EC 1.4.1.27). Catalysed by glycine cleavage system P protein (glycine dehydrogenase): gcvP (PAE61_13870); dihydrolipoyl dehydrogenase: lpdA (PAE61_06435), lpdA (PAE61_11465); glycine cleavage system T protein (aminomethyltransferase): gcvT (PAE61_13880); glycine cleavage system H protein: gcvH (PAE61_13875).
L-Aspartate + Glyoxylate => Glycine + Oxaloacetate. Glycine + Oxaloacetate <=> Glyoxylate + L-Aspartate (R00373, EC 2.6.1.35). Catalysed by glycine---oxaloacetate transaminase: PAE61_09525.
Glycine + Glyoxylate => D-erythro-3-Hydroxyaspartate. D-erythro-3-Hydroxyaspartate <=> Glycine + Glyoxylate (R09718, EC 4.1.3.41). Catalysed by 3-hydroxy-D-aspartate aldolase: PAE61_09535.
D-erythro-3-Hydroxyaspartate => Iminoaspartate. D-erythro-3-Hydroxyaspartate <=> Iminoaspartate + H2O (R13464, EC 4.2.1.184). Catalysed by (3S)-3-hydroxy-D-aspartate dehydratase: PAE61_09530.
Iminoaspartate => L-Aspartate. L-Aspartate + NAD+ <=> Iminoaspartate + NADH + H+ (R07410, EC 1.4.1.29). Catalysed by iminosuccinate reductase: PAE61_09540.
Formate <=> CO2. Formate + NAD+ <=> H+ + CO2 + NADH (R00519, EC 1.17.1.9). Catalysed by formate dehydrogenase major subunit: fdnG (PAE61_08335); formate dehydrogenase iron-sulfur subunit: fdxH (PAE61_08340); formate dehydrogenase subunit gamma: PAE61_08345.
Glycolate => Glyoxylate. Glycolate + Acceptor <=> Glyoxylate + Reduced acceptor (R00476, EC 1.1.99.14). Catalysed by glycolate dehydrogenase FAD-linked subunit: PAE61_10955; glycolate dehydrogenase FAD-binding subunit: PAE61_10950; glycolate dehydrogenase iron-sulfur subunit: glcF.
Glycolate <=> Glyoxylate. Glycolate + NAD+ <=> Glyoxylate + NADH + H+ (R00717, EC 1.1.1.26). Catalysed by glyoxylate reductase: PAE61_10265.
L-Glutamate => L-Glutamine. ATP + L-Glutamate + Ammonia <=> ADP + Orthophosphate + L-Glutamine (R00253, EC 6.3.1.2). Catalysed by glutamine synthetase: glnA (PAE61_01435), PAE61_03430, PAE61_03465.
D-Glycerate => 2-Phospho-D-glycerate. D-Glycerate + ATP <=> 2-Phospho-D-glycerate + ADP (R08572, EC 2.7.1.165). Catalysed by glycerate 2-kinase: PAE61_07760.
Acetate => Acetyl-CoA. ATP + Acetate + CoA <=> AMP + Diphosphate + Acetyl-CoA (R00235, EC 6.2.1.1). Catalysed by acetyl-CoA synthetase: PAE61_09510, acs (PAE61_09880).
4-Hydroxy-2-oxoglutarate <=> Pyruvate + Glyoxylate (R00470, EC 4.1.3.42). Catalysed by 2-dehydro-3-deoxyphosphogluconate aldolase / (4S)-4-hydroxy-2-oxoglutarate aldolase: eda (PAE61_06420).
N-Formylderivatives => Formate. 10-Formyltetrahydrofolate + H2O <=> Formate + Tetrahydrofolate (R00944, EC 3.5.1.10). Catalysed by formyltetrahydrofolate deformylase: purU (PAE61_07390).

Other genes on the map:
PAE61_11225: glyoxylate/hydroxypyruvate reductase

This pathway is Glyoxylate and dicarboxylate metabolism - Paracoccus aerodenitrificans.
KEGG pathway paez00630
Class: Metabolism > Carbohydrate metabolism

Modules complete in this genome:
Glyoxylate cycle (M00012)
Glycine cleavage system (M00621)
